Organism: Coffea canephora
Source: MapMan bin assignment (PLAZA 5.0)

ATPase components (7):
Cc01_g15400, Cc01_g17400, Cc02_g17230, Cc02_g34180, Cc04_g00590, Cc04_g03870, Cc06_g09040

Non-ATPase components (14):
Cc11_g12590, Cc04_g03370, Cc04_g10290, Cc07_g16710, Cc00_g00070, Cc05_g07700, Cc03_g07730, Cc09_g09820, Cc08_g16370, Cc05_g07690, Cc07_g10940, Cc08_g03830, Cc10_g04380, Cc02_g06850

MapMan bin: Protein homeostasis > ubiquitin-proteasome system > 26S proteasome > 19S regulatory particle
Identifier: 19.2.5.2
Parent bin: Protein homeostasis > ubiquitin-proteasome system > 26S proteasome
Child terms with annotated genes: Protein homeostasis > ubiquitin-proteasome system > 26S proteasome > 19S regulatory particle > ATPase components (7); Protein homeostasis > ubiquitin-proteasome system > 26S proteasome > 19S regulatory particle > non-ATPase components (14)
